(R)-pantothenate biosynthesis in Vallitalea guaymasensis

Class: Cofactor biosynthesis. Proteins placed by automatic annotation (unreviewed entries).

Sub-pathway: (R)-pantoate from 3-methyl-2-oxobutanoate
Step 1 of 2: 3-methyl-2-oxobutanoate hydroxymethyltransferase (EC 2.1.2.11). Genes: panB (HYG85_21340, A0A8J8SE34)
  (6R)-5,10-methylene-5,6,7,8-tetrahydrofolate + 3-methyl-2-oxobutanoate + H2O = 2-dehydropantoate + (6S)-5,6,7,8-tetrahydrofolate [RHEA:11824]

Sub-pathway: beta-alanine from L-aspartate
Step 1 of 1: aspartate 1-decarboxylase (EC 4.1.1.11). Genes: panD (HYG85_21330, A0A8J8SDZ6)
  L-aspartate + H(+) = beta-alanine + CO2 [RHEA:19497]

Sub-pathway: (R)-pantothenate from (R)-pantoate and beta-alanine
Step 1 of 1: pantoate--beta-alanine ligase (AMP-forming) (EC 6.3.2.1). Genes: panC (HYG85_21335, A0A8J8SDY1)
  (R)-pantoate + beta-alanine + ATP = (R)-pantothenate + AMP + diphosphate + H(+) [RHEA:10912]
